28119.4 (emmamglass/ProbioticsAndWomensHealth): Fluorobenzoate degradation
Organism: Bacteroides zoogleoformans
3 reactions and 5 genes.
The model file names no subsystems; reactions are grouped by the subsystem or pathway that their identifiers have in BiGG, VMH, KEGG or MetaCyc, so a group may be only a fragment of its pathway.
The model names genes by KEGG entries, such as rjg:CCGE525_23665. These are probably homologs, not this organism's own genes.

1. 4-fluoromuconolactone lyase (decyclizing) (rxn07904_c), EC 5.5.1.1
   4-Fluoromuconolactone -> 3-Fluoro-cis,cis-muconate + H+  (cytosol)
   Genes: rjg:CCGE525_23665

2. 5-fluoromuconolactone lactonohydrolase (rxn07908_c), EC 3.1.1.45
   5-Fluoromuconolactone + H2O <-> F- + 2 H+ + Maleylacetate  (cytosol)
   Genes: lgl:AO203_08880 or llu:AKJ09_01258 or mem:Memar_0914 or thc:TCCBUS3UF1_17280

3. 4-fluoromuconolactone lactonohydrolase (rxn07909_c), EC 3.1.1.45
   H2O + 4-Fluoromuconolactone <-> 2 H+ + F- + Maleylacetate  (cytosol)
   Genes: lgl:AO203_08880 or llu:AKJ09_01258 or mem:Memar_0914 or thc:TCCBUS3UF1_17280